L-threonine degradation via oxydo-reductase pathway in Roseovarius faecimaris

Class: Amino-acid degradation. Proteins placed by automatic annotation (unreviewed entries).

Sub-pathway: glycine from L-threonine
Step 1 of 2: L-threonine 3-dehydrogenase (EC 1.1.1.103). Genes: tdh (EI983_18030, A0A6I6IV05)
  L-threonine + NAD(+) = (2S)-2-amino-3-oxobutanoate + NADH + H(+) [RHEA:13161]
Step 2 of 2: glycine C-acetyltransferase (EC 2.3.1.29). Genes: kbl (EI983_18040, A0A6I6IVF4)
  glycine + acetyl-CoA = (2S)-2-amino-3-oxobutanoate + CoA [RHEA:20736]
